Fructose and mannose metabolism in Cronobacter sakazakii ES15
Subsystem of AGORA2 Cronobacter sakazakii ES15, a genome-scale metabolic model of Cronobacter sakazakii ES15, version 2.01. It holds 28 reactions and 47 genes.

1. ATP:D-allose 6-phosphotransferase (A6PT)
   D-Allose + ATP <-> ADP + D-Allose 6-phosphate + H+  (cytosol)
   Genes: WP_014729123.1

2. alpha-D-mannosyl-3-phosphoglycerate phosphohydrolase (AMPGPH)
   2-(alpha-D-Mannosyl)-3-phosphoglycerate + H2O <-> H+ + 2(alpha-D-Mannosyl)-D-glycerate + phosphate  (cytosol)
   Genes: WP_014729287.1

3. D-Fructose 2-phosphate phosphatase (DF2PP)
   beta-D-Fructose 2-phosphate + H2O <-> D-Fructose + H+ + phosphate  (cytosol)
   Genes: WP_014728620.1

4. Hexokinase (D-Fructose:ATP) (HEX7), EC 2.7.1.1, 2.7.1.4
   ATP + D-Fructose -> ADP + D-Fructose 6-phosphate + H+  (cytosol)

5. ADP:D-fructose-6-phosphate 1-phosphotransferase (ADP1P)
   ADP + D-Fructose 6-phosphate <-> AMP + D-Fructose 1,6-bisphosphate + H+  (cytosol)
   Genes: WP_014727762.1 or ES15_RS00055 or WP_014727778.1

6. ITP:D-fructose-6-phosphate 1-phosphotransferase (ITPF6PT)
   D-Fructose 6-phosphate + ITP(3-) <-> D-Fructose 1,6-bisphosphate + H+ + IDP(3-)  (cytosol)
   Genes: ES15_RS00940

7. mannitol-1-phosphate 5-dehydrogenase (M1PD), EC 1.1.1.17
   D-Mannitol 1-phosphate + NAD+ <-> D-Fructose 6-phosphate + H+ + NADH  (cytosol)
   Genes: (ES15_RS19100 or WP_014729869.1) or (WP_014729869.1 or ES15_RS19100)

8. Mannose-6-Phosphate Isomerase (MAN6PI), EC 5.3.1.8
   D-Mannose 6-phosphate <-> D-Fructose 6-phosphate  (cytosol)
   Genes: (WP_014729620.1 or ES15_RS14275 or WP_014728970.1 or ES15_RS07130 or ES15_RS09395 or WP_014728789.1 or ES15_RS10625 or ES15_RS05670) or ES15_RS16455

9. UTP:D-Fructose-6-Phosphate 1-Phosphotransferase (r0191)
   D-Fructose 6-phosphate + UTP -> D-Fructose 1,6-bisphosphate + H+ + UDP  (cytosol)
   Genes: ES15_RS00940

10. Ketohexokinase (KHK), EC 2.7.1.3
   ATP + D-Fructose -> ADP + D-Fructose 1-phosphate + H+  (cytosol)
   Genes: ES15_RS18260

11. D-Fructose 1-Phosphate D-Glyceraldehyde-3-Phosphate-Lyase (FBA2), EC 4.1.2.13
   D-Fructose 1-phosphate <-> Dihydroxyacetone phosphate + D-Glyceraldehyde  (cytosol)
   Genes: ES15_RS03435

12. Rhamnulose-1-phosphate aldolase (RMPA), EC 4.1.2.19
   L-Rhamnulose 1-phosphate <-> Dihydroxyacetone phosphate + (S)-lactaldehyde  (cytosol)
   Genes: ES15_RS18960 or WP_014729850.1

13. Triokinase (TRIOK), EC 2.7.1.28
   ATP + D-Glyceraldehyde -> ADP + Glyceraldehyde 3-phosphate + H+  (cytosol)
   Genes: ES15_RS14435 or WP_014729405.1

14. xylose isomerase (XYLI2), EC 5.3.1.5
   D-glucose <-> D-Fructose  (cytosol)
   Genes: (xylA or ES15_RS00695) or (ES15_RS01995 or WP_004387524.1)

15. ATP:erythritol 4-phosphotransferase (ETLPT)
   ATP + Erythritol <-> ADP + D-Erythritol 4-phosphate  (cytosol)
   Genes: ES15_RS18890 or WP_007779258.1

16. Fructose-2, 6-Bisphosphate 2-Phosphatase (FBP26), EC 3.1.3.46
   beta-D-fructofuranose 2,6-bisphosphate(4-) + H2O -> D-Fructose 6-phosphate + phosphate  (cytosol)
   Genes: ES15_RS14415

17. Fucokinase (FK), EC 2.7.1.52
   ATP + L-fucose -> ADP + L-Fucose 1-phosphate + H+  (cytosol)
   Genes: fruK or ES15_RS06690

18. Hexokinase (D-Mannose:ATP) (HEX4), EC 2.7.1.1, 2.7.1.7
   ATP + D-Mannose -> ADP + H+ + D-Mannose 6-phosphate  (cytosol)

19. Phosphomannomutase (PMANM), EC 5.4.2.8
   D-Mannose 1-phosphate <-> D-Mannose 6-phosphate  (cytosol)
   Genes: ES15_RS07135

20. Mannose-1-Phosphate Guanylyltransferase (GDP) (MAN1PT2), EC 2.7.7.22
   GDP + H+ + D-Mannose 1-phosphate -> GDP-alpha-D-mannose(2-) + phosphate  (cytosol)
   Genes: ES15_RS07130 or ES15_RS07130

21. GDP-D-Mannose Dehydratase (GMAND), EC 4.2.1.47
   GDP-alpha-D-mannose(2-) -> GDP-4-dehydro-6-deoxy-alpha-D-mannose(2-) + H2O  (cytosol)
   Genes: gmd or ES15_RS07110

22. GDP-L-Fucose Synthase (GFUCS), EC 1.1.1.271
   GDP-4-dehydro-6-deoxy-alpha-D-mannose(2-) + H+ + NADPH -> GDP-L-fucose(2-) + NADP+  (cytosol)
   Genes: ES15_RS07115

23. Alpha-galactosidase (EC 3.2.1.22) (MANA4)
   H2O + mannotriose (beta-1,4) <-> D-Galactose + Melibiose  (cytosol)
   Genes: WP_014729854.1 or ES15_RS18980

24. mannitol 1 phosphatase (MNLP)
   H2O + D-Mannitol 1-phosphate -> D-Mannitol + phosphate  (cytosol)
   Genes: ES15_RS11285

25. L-rhamnose isomerase (RMI), EC 5.3.1.14
   L-Rhamnose <-> L-Rhamnulose  (cytosol)
   Genes: (ES15_RS18955 or WP_014729849.1) or (WP_014729849.1 or ES15_RS18955)

26. rhamnulokinase (RMK), EC 2.7.1.5
   ATP + L-Rhamnulose -> ADP + H+ + L-Rhamnulose 1-phosphate  (cytosol)
   Genes: WP_014729848.1 or ES15_RS18950

27. salicylaldehyde:NAD+ oxidoreductase (SCALDOR)
   H2O + NAD+ + Salicylaldehyde <-> 2 H+ + NADH + Salicylic acid, o-Hydroxybenzoic acid  (cytosol)
   Genes: WP_014727892.1 or ES15_RS01225 or CsakCS931_RS02060

28. UTP:D-Tagatose 6-phosphate 1-phosphotransferase (r0612)
   D-Tagatose 6-phosphate + UTP <-> H+ + D-Tagatose 1,6-biphosphate + UDP  (cytosol)
   Genes: ES15_RS00940

Genes: WP_014729123.1, WP_014727762.1, ES15_RS00055, WP_014727778.1, WP_014729287.1, WP_014728620.1, ES15_RS18890, WP_007779258.1, ES15_RS03435, ES15_RS14415, fruK, ES15_RS06690, ES15_RS07115, gmd, ES15_RS07110, ES15_RS00940, ES15_RS18260, ES15_RS19100, WP_014729869.1, ES15_RS07130, WP_014729620.1, ES15_RS14275, WP_014728970.1, ES15_RS09395, WP_014728789.1, ES15_RS10625, ES15_RS05670, ES15_RS16455, WP_014729854.1, ES15_RS18980, ES15_RS11285, ES15_RS07135, ES15_RS18955, WP_014729849.1, WP_014729848.1, ES15_RS18950, ES15_RS18960, WP_014729850.1, WP_014727892.1, ES15_RS01225, CsakCS931_RS02060, ES15_RS14435, WP_014729405.1, xylA, ES15_RS00695, ES15_RS01995, WP_004387524.1